AGORA2 Hafnia paralvei FDAARGOS 158: Cell wall biosynthesis
Organism: Hafnia paralvei FDAARGOS 158
32 reactions and 20 genes.
Reactions are grouped by the subsystem they have in other AGORA2 strains.

- Acetyl-CoA + D-Glucosamine 1-phosphate => N-Acetyl-D-glucosamine 1-phosphate + Coenzyme A + proton in the cytoplasm. glucosamine-1-phosphate N-acetyltransferase (EC 2.3.1.157), encoded by Hafnia_paralvei_FDAARGOS_158__.RAST.CDS.946 and Hafnia_paralvei_FDAARGOS_158__.RAST.CDS.946. MetaNetX MNXR2417.
- ATP + Ammonium + Undecaprenyl-diphospho-N-acetylmuramoyl-(N-acetylglucosamine)-L-alanyl-D-glutamyl-L-lysyl-D-alanyl-D-alanine => ADP + proton + hydrogenphosphate + Undecaprenyl-diphospho-N-acetylmuramoyl-(N-acetylglucosamine)-L-alanyl-D-glutaminyl-L-lysyl-D-alanyl-D-alanine in the cytoplasm. glutamine synthetase (uaaAgld) (EC 6.3.1.2), encoded by Hafnia_paralvei_FDAARGOS_158__.RAST.CDS.1057. MetaNetX MNXR83019.
- Glycerol 3-phosphate + fa6coa,Iso-C16:0 CoA Isohexadecanoyl-CoA <=> 1-hexadecanoyl-sn-glycerol 3-phosphate + Coenzyme A in the cytoplasm. Hexadecanoyl(palmitoyl)-glycerol-3-phosphate O-acyltransferase, encoded by Hafnia_paralvei_FDAARGOS_158__.RAST.CDS.617 or (Hafnia_paralvei_FDAARGOS_158__.RAST.CDS.2685 and Hafnia_paralvei_FDAARGOS_158__.RAST.CDS.350). MetaNetX MNXR80496.
- D-Glucosamine 1-phosphate <=> D-Glucosamine 6-phosphate in the cytoplasm. phosphoglucosamine mutase (EC 5.4.2.10), encoded by Hafnia_paralvei_FDAARGOS_158__.RAST.CDS.412. MetaNetX MNXR4183.
- Glycerol 3-phosphate + Stearoyl-CoA (n-C18:0CoA) => 1-octadecanoyl-sn-glycerol 3-phosphate + Coenzyme A in the cytoplasm. Stearoyl-glycerol-3-phosphate O-acyltransferase, encoded by Hafnia_paralvei_FDAARGOS_158__.RAST.CDS.617 or (Hafnia_paralvei_FDAARGOS_158__.RAST.CDS.2685 and Hafnia_paralvei_FDAARGOS_158__.RAST.CDS.350). MetaNetX MNXR92341.
- Glycerol 3-phosphate + Tetradecanoyl-CoA (n-C14:0CoA) <=> 1-tetradecanoyl-sn-glycerol 3-phosphate + Coenzyme A in the cytoplasm. Tetradecanoyl-CoA(myristoyl)-glycerol-3-phosphate O-acyltransferase, encoded by Hafnia_paralvei_FDAARGOS_158__.RAST.CDS.617 or (Hafnia_paralvei_FDAARGOS_158__.RAST.CDS.2685 and Hafnia_paralvei_FDAARGOS_158__.RAST.CDS.350). MetaNetX MNXR28660.
- Acetyl-CoA + dTDP-4-amino-4,6-dideoxy-D-galactose => Coenzyme A + dTDP-4-acetamido-4,6-dideoxy-D-galactose + proton in the cytoplasm. dTDP-4-amino-4,6-dideoxy-D-glucose acetyltransferase (EC 2.3.1.210), encoded by Hafnia_paralvei_FDAARGOS_158__.RAST.CDS.774. MetaNetX MNXR94268.
- dTDP-4-dehydro-6-deoxy-alpha-D-glucose(2-) => dTDP-4-dehydro-6-deoxy-L-mannose(2-) in the cytoplasm. DTDP-4-Dehydrorhamnose 3, 5-Epimerase (EC 5.1.3.13), encoded by Hafnia_paralvei_FDAARGOS_158__.RAST.CDS.2529. MetaNetX MNXR74752.
- Myristoyllipoteichoic acid (n=24), linked, unsubstituted + 24 UDP-N-acetyl-alpha-D-glucosamine(2-) <=> 24 proton + Myristoyllipoteichoic acid (n=24), linked, N-acetyl-D-glucosamine + 24 UDP in the cytoplasm. myristoyl-lipoteichoic acid synthesis (n=24), linked, N-acetylglucosamine substituted (EC 2.7.8.-), encoded by Hafnia_paralvei_FDAARGOS_158__.RAST.CDS.779. MetaNetX MNXR67455.
- Palmitoyllipoteichoic acid (n=24), linked, unsubstituted + 24 UDP-N-acetyl-alpha-D-glucosamine(2-) <=> 24 proton + Palmitoyllipoteichoic acid (n=24), linked, N-acetyl-D-glucosamine + 24 UDP in the cytoplasm. palmitoyl-lipoteichoic acid synthesis (n=24), linked, N-acetylglucosamine substituted (EC 2.7.8.-), encoded by Hafnia_paralvei_FDAARGOS_158__.RAST.CDS.779. MetaNetX MNXR67454.
- Stearoyllipoteichoic acid (n=24), linked, unsubstituted + 24 UDP-N-acetyl-alpha-D-glucosamine(2-) <=> 24 proton + Stearoyllipoteichoic acid (n=24), linked, N-acetyl-D-glucosamine + 24 UDP in the cytoplasm. stearoyl-lipoteichoic acid synthesis (n=24), linked, N-acetylglucosamine substituted (EC 2.7.8.-), encoded by Hafnia_paralvei_FDAARGOS_158__.RAST.CDS.779. MetaNetX MNXR67456.
- Anteisopentadecanoyllipoteichoic acid (n=24), linked, unsubstituted + 24 UDP-N-acetyl-alpha-D-glucosamine(2-) <=> Anteisopentadecanoyllipoteichoic acid (n=24), linked, N-acetyl-D-glucosamine + 24 proton + 24 UDP in the cytoplasm. anteisopentadecanoyl-lipoteichoic acid synthesis (n=24), linked, N-acetylglucosamine substituted (EC 2.7.8.-), encoded by Hafnia_paralvei_FDAARGOS_158__.RAST.CDS.779. MetaNetX MNXR67461.
- Anteisoheptadecanoyllipoteichoic acid (n=24), linked, unsubstituted + 24 UDP-N-acetyl-alpha-D-glucosamine(2-) <=> Anteisoheptadecanoyllipoteichoic acid (n=24), linked, N-acetyl-D-glucosamine + 24 proton + 24 UDP in the cytoplasm. anteisoheptadecanoyl-lipoteichoic acid synthesis (n=24), linked, N-acetylglucosamine substituted (EC 2.7.8.-), encoded by Hafnia_paralvei_FDAARGOS_158__.RAST.CDS.779. MetaNetX MNXR67458.
- Isotetradecanoyllipoteichoic acid (n=24), linked, unsubstituted + 24 UDP-N-acetyl-alpha-D-glucosamine(2-) <=> 24 proton + Isotetradecanoyllipoteichoic acid (n=24), linked, N-acetyl-D-glucosamine + 24 UDP in the cytoplasm. isotetradecanoyl-lipoteichoic acid synthesis (n=24), linked, N-acetylglucosamine substituted (EC 2.7.8.-), encoded by Hafnia_paralvei_FDAARGOS_158__.RAST.CDS.779. MetaNetX MNXR67459.
- Isopentadecanoyllipoteichoic acid (n=24), linked, unsubstituted + 24 UDP-N-acetyl-alpha-D-glucosamine(2-) <=> 24 proton + Isopentadecanoyllipoteichoic acid (n=24), linked, N-acetyl-D-glucosamine + 24 UDP in the cytoplasm. isopentadecanoyl-lipoteichoic acid synthesis (n=24), linked, N-acetylglucosamine substituted (EC 2.7.8.-), encoded by Hafnia_paralvei_FDAARGOS_158__.RAST.CDS.779. MetaNetX MNXR67460.
- Isohexadecanoyllipoteichoic acid (n=24), linked, unsubstituted + 24 UDP-N-acetyl-alpha-D-glucosamine(2-) <=> 24 proton + Isohexadecanoyllipoteichoic acid (n=24), linked, N-acetyl-D-glucosamine + 24 UDP in the cytoplasm. isohexadecanoyl-lipoteichoic acid synthesis (n=24), linked, N-acetylglucosamine substituted (EC 2.7.8.-), encoded by Hafnia_paralvei_FDAARGOS_158__.RAST.CDS.779. MetaNetX MNXR67462.
- Isoheptadecanoyllipoteichoic acid (n=24), linked, unsubstituted + 24 UDP-N-acetyl-alpha-D-glucosamine(2-) <=> 24 proton + Isoheptadecanoyllipoteichoic acid (n=24), linked, N-acetyl-D-glucosamine + 24 UDP in the cytoplasm. isoheptadecanoyl-lipoteichoic acid synthesis (n=24), linked, N-acetylglucosamine substituted (EC 2.7.8.-), encoded by Hafnia_paralvei_FDAARGOS_158__.RAST.CDS.779. MetaNetX MNXR67457.
- proton + Nicotinamide adenine dinucleotide phosphate - reduced + UDP-N-acetyl-3-O-(1-carboxyvinyl)-D-glucosamine => Nicotinamide adenine dinucleotide phosphate + UDP-N-acetylmuramate in the cytoplasm. UDP-N-acetylenolpyruvoylglucosamine reductase (EC 1.1.1.158), encoded by Hafnia_paralvei_FDAARGOS_158__.RAST.CDS.691. MetaNetX MNXR55988.
- L-alanine + ATP + UDP-N-acetylmuramate => ADP + proton + hydrogenphosphate + UDP-N-acetylmuramoyl-L-alanine in the cytoplasm. UDP-N-acetylmuramoyl-L-alanine synthetase (EC 6.3.2.8), encoded by Hafnia_paralvei_FDAARGOS_158__.RAST.CDS.1705. MetaNetX MNXR55986.
- ATP + D-Glutamate + UDP-N-acetylmuramoyl-L-alanine => ADP + proton + hydrogenphosphate + UDP-N-acetylmuramoyl-L-alanyl-D-glutamate in the cytoplasm. UDP-N-acetylmuramoyl-L-alanyl-D-glutamate synthetase (EC 6.3.2.9), encoded by Hafnia_paralvei_FDAARGOS_158__.RAST.CDS.1702. MetaNetX MNXR5205.
- meso-2,6-Diaminoheptanedioate + ATP + UDP-N-acetylmuramoyl-L-alanyl-D-glutamate => ADP + proton + hydrogenphosphate + UDP-N-acetylmuramoyl-L-alanyl-D-gamma-glutamyl-meso-2,6-diaminopimelate in the cytoplasm. UDP-N-acetylmuramoyl-L-alanyl-D-glutamyl-meso-2,6-diaminopimelate synthetase (EC 6.3.2.13), encoded by Hafnia_paralvei_FDAARGOS_158__.RAST.CDS.1699. MetaNetX MNXR5186.
- D-Alanyl-D-alanine + ATP + UDP-N-acetylmuramoyl-L-alanyl-D-gamma-glutamyl-meso-2,6-diaminopimelate => ADP + proton + hydrogenphosphate + UDP-N-acetylmuramoyl-L-alanyl-D-glutamyl-meso-2,6-diaminopimeloyl-D-alanyl-D-alanine in the cytoplasm. UDP-N-acetylmuramoyl-L-alanyl-D-glutamyl-meso-2,6-diaminopimeloyl-D-alanyl-D-alanine synthetase (EC 6.3.2.15), no gene assigned. MetaNetX MNXR5251.
- Undecaprenyl phosphate + UDP-N-acetylmuramoyl-L-alanyl-D-glutamyl-meso-2,6-diaminopimeloyl-D-alanyl-D-alanine => Undecaprenyl-diphospho-N-acetylmuramoyl-L-alanyl-D-glutamyl-meso-2,6-diaminopimeloyl-D-alanyl-D-alanine + UMP in the cytoplasm. phospho-N-acetylmuramoyl-pentapeptide-transferase (meso-2,6-diaminopimelate) (EC 2.7.8.13), encoded by Hafnia_paralvei_FDAARGOS_158__.RAST.CDS.1701. MetaNetX MNXR4101.
- UDP-N-acetyl-alpha-D-glucosamine(2-) + Undecaprenyl-diphospho-N-acetylmuramoyl-L-alanyl-D-glutamyl-meso-2,6-diaminopimeloyl-D-alanyl-D-alanine => proton + Undecaprenyl-diphospho-N-acetylmuramoyl-(N-acetylglucosamine)-L-ala-D-glu-meso-2,6-diaminopimeloyl-D-ala-D-ala + UDP in the cytoplasm. UDP-N-acetylglucosamine-N-acetylmuramyl-(pentapeptide)pyrophosphoryl-undecaprenol N-acetylglucosamine transferase (EC 2.4.1.227), encoded by Hafnia_paralvei_FDAARGOS_158__.RAST.CDS.1704. MetaNetX MNXR55985.
- ATP + Ammonium + Undecaprenyl-diphospho-N-acetylmuramoyl-(N-acetylglucosamine)-L-ala-D-glu-meso-2,6-diaminopimeloyl-D-ala-D-ala => ADP + proton + hydrogenphosphate + Undecaprenyl-diphospho-N-acetylmuramoyl-(N-acetylglucosamine)-L-alanyl-D-glutaminyl-meso-2,6-diaminopimeloyl-D-alanyl-D-alanine in the cytoplasm. glutamine synthetase (uaagmda) (EC 6.3.1.2), encoded by Hafnia_paralvei_FDAARGOS_158__.RAST.CDS.1057. MetaNetX MNXR83021.
- Peptidoglycan polymer (n-1 subunits) + proton + Undecaprenyl-diphospho-N-acetylmuramoyl-(N-acetylglucosamine)-L-ala-D-glu-meso-2,6-diaminopimeloyl-D-ala-D-ala => Peptidoglycan polymer (n subunits) + Carbon dioxide + Undecaprenyl diphosphate in the cytoplasm. Peptidoglycan subunit synthesis, encoded by Hafnia_paralvei_FDAARGOS_158__.RAST.CDS.3305 or Hafnia_paralvei_FDAARGOS_158__.RAST.CDS.1751 or Hafnia_paralvei_FDAARGOS_158__.RAST.CDS.1184. MetaNetX MNXR67415.
- Water + Undecaprenyl diphosphate => proton + hydrogenphosphate + Undecaprenyl phosphate in the cytoplasm. undecaprenyl-diphosphatase (EC 3.6.1.27), encoded by Hafnia_paralvei_FDAARGOS_158__.RAST.CDS.348. MetaNetX MNXR55989.
- UDP-N-acetyl-alpha-D-glucosamine(2-) + Undecaprenyl phosphate => UMP + Undecaprenyl diphospho N-acetyl-glucosamine in the cytoplasm. UDP-N-acetylglucosamine:undecaprenylphosphate N-acetylglucosamine -1-phosphate transferase (EC 2.7.8.33), encoded by Hafnia_paralvei_FDAARGOS_158__.RAST.CDS.779. MetaNetX MNXR81467.
- UDP-N-acetylmuramoyl-L-alanyl-gamma-D-glutamyl-L-lysyl-D-alanyl-D-alanine + Undecaprenyl phosphate => Undecaprenyl-diphospho-N-acetylmuramoyl-L-alanyl-gamma-D-glutamyl-L-lysyl-D-alanyl-D-alanine + UMP in the cytoplasm. phospho-N-acetylmuramoyl-pentapeptide-transferase (gamma-glutamate) (EC 2.7.8.13), encoded by Hafnia_paralvei_FDAARGOS_158__.RAST.CDS.1701. MetaNetX MNXR55822.
- Undecaprenyl-diphospho-N-acetylmuramoyl-L-alanyl-gamma-D-glutamyl-L-lysyl-D-alanyl-D-alanine + UDP-N-acetyl-alpha-D-glucosamine(2-) => proton + Undecaprenyl-diphospho-N-acetylmuramoyl-(N-acetylglucosamine)-L-alanyl-gamma-D-glutamyl-L-lysyl-D-alanyl-D-alanine + UDP in the cytoplasm. UDP-N-acetylglucosamine-N-acetylmuramyl-(pentapeptide)pyrophosphoryl-undecaprenol N-acetylglucosamine transferase (EC 2.4.1.227), encoded by Hafnia_paralvei_FDAARGOS_158__.RAST.CDS.1704. MetaNetX MNXR55984.
- ATP + Ammonium + Undecaprenyl-diphospho-N-acetylmuramoyl-(N-acetylglucosamine)-L-alanyl-gamma-D-glutamyl-L-lysyl-D-alanyl-D-alanine => ADP + proton + hydrogenphosphate + Undecaprenyl-diphospho-N-acetylmuramoyl-(N-acetylglucosamine)-L-alanyl-D-isoglutaminyl-L-lysyl-D-alanyl-D-alanine in the cytoplasm. glutamine synthetase (uaaGgla) (EC 6.3.1.2), encoded by Hafnia_paralvei_FDAARGOS_158__.RAST.CDS.1057. MetaNetX MNXR83020.
- Farnesyl diphosphate + 8 Isopentenyl diphosphate => 8 Diphosphate + Undecaprenyl diphosphate in the cytoplasm. Undecaprenyl diphosphate synthase (EC 2.5.1.31), encoded by Hafnia_paralvei_FDAARGOS_158__.RAST.CDS.1804. MetaNetX MNXR55990.

Genes: Hafnia_paralvei_FDAARGOS_158__.RAST.CDS.779, Hafnia_paralvei_FDAARGOS_158__.RAST.CDS.946, Hafnia_paralvei_FDAARGOS_158__.RAST.CDS.1057, Hafnia_paralvei_FDAARGOS_158__.RAST.CDS.617, Hafnia_paralvei_FDAARGOS_158__.RAST.CDS.2685, Hafnia_paralvei_FDAARGOS_158__.RAST.CDS.350, Hafnia_paralvei_FDAARGOS_158__.RAST.CDS.1701, Hafnia_paralvei_FDAARGOS_158__.RAST.CDS.3305, Hafnia_paralvei_FDAARGOS_158__.RAST.CDS.1751, Hafnia_paralvei_FDAARGOS_158__.RAST.CDS.1184, Hafnia_paralvei_FDAARGOS_158__.RAST.CDS.412, Hafnia_paralvei_FDAARGOS_158__.RAST.CDS.774, Hafnia_paralvei_FDAARGOS_158__.RAST.CDS.2529, Hafnia_paralvei_FDAARGOS_158__.RAST.CDS.1699, Hafnia_paralvei_FDAARGOS_158__.RAST.CDS.1704, Hafnia_paralvei_FDAARGOS_158__.RAST.CDS.1702, Hafnia_paralvei_FDAARGOS_158__.RAST.CDS.1705, Hafnia_paralvei_FDAARGOS_158__.RAST.CDS.691, Hafnia_paralvei_FDAARGOS_158__.RAST.CDS.348, Hafnia_paralvei_FDAARGOS_158__.RAST.CDS.1804